# Terpenoid backbone biosynthesis - Psychrobacter alimentarius
KEGG pathway pali00900
Organism: Psychrobacter alimentarius (Prokaryotes > Bacteria > other Gammaproteobacteria > Psychrobacter)
Derived from the reference map by orthology, which does not show that the pathway is active here.
Class: Metabolism > Metabolism of terpenoids and polyketides

Terpenoids, also known as isoprenoids, are a large class of natural products consisting of isoprene (C5) units. There are two biosynthetic pathways, the mevalonate pathway and the non-mevalonate pathway or the MEP/DOXP pathway, for the terpenoid building blocks: isopentenyl diphosphate (IPP) and dimethylallyl diphosphate (DMAPP). The action of prenyltransferases then generates higher-order building blocks: geranyl diphosphate (GPP), farsenyl diphosphate (FPP), and geranylgeranyl diphosphate (GGPP), which are the precursors of monoterpenoids (C10), sesquiterpenoids (C15), and diterpenoids (C20), respectively. Condensation of these building blocks gives rise to the precursors of sterols (C30) and carotenoids (C40). The MEP/DOXP pathway is absent in higher animals and fungi, but in green plants the MEP/DOXP and mevalonate pathways co-exist in separate cellular compartments. The MEP/DOXP pathway, operating in the plastids, is responsible for the formation of essential oil monoterpenes and linalyl acetate, some sesquiterpenes, diterpenes, and carotenoids and phytol. The mevalonate pathway, operating in the cytosol, gives rise to triterpenes, sterols, and most sesquiterpenes.

## C5 isoprenoid biosynthesis, non-mevalonate pathway (module M00096, partly present)
1) D-Glyceraldehyde 3-phosphate + Pyruvate <=> 1-Deoxy-D-xylulose 5-phosphate. Pyruvate + D-Glyceraldehyde 3-phosphate <=> 1-Deoxy-D-xylulose 5-phosphate + CO2 (R05636, EC 2.2.1.7). Catalysed by 1-deoxy-D-xylulose-5-phosphate synthase: A3K91_0283.
2) 1-Deoxy-D-xylulose 5-phosphate => 2-C-Methyl-D-erythritol 4-phosphate. 2-C-Methyl-D-erythritol 4-phosphate + NADP+ <=> 1-Deoxy-D-xylulose 5-phosphate + NADPH + H+ (R05688, EC 1.1.1.267). Catalysed by 1-deoxy-D-xylulose-5-phosphate reductoisomerase: A3K91_0800.
3) 2-C-Methyl-D-erythritol 4-phosphate => 4-(Cytidine 5'-diphospho)-2-C-methyl-D-erythritol. 2-C-Methyl-D-erythritol 4-phosphate + CTP <=> 4-(Cytidine 5'-diphospho)-2-C-methyl-D-erythritol + Diphosphate (R05633, EC 2.7.7.60). Catalysed by 2-C-methyl-D-erythritol 4-phosphate cytidylyltransferase: A3K91_2088.
4) 4-(Cytidine 5'-diphospho)-2-C-methyl-D-erythritol => 2-Phospho-4-(cytidine 5'-diphospho)-2-C-methyl-D-erythritol. 4-(Cytidine 5'-diphospho)-2-C-methyl-D-erythritol + ATP <=> 2-Phospho-4-(cytidine 5'-diphospho)-2-C-methyl-D-erythritol + ADP (R05634, EC 2.7.1.148). Catalysed by 4-diphosphocytidyl-2-C-methyl-D-erythritol kinase: A3K91_0217.
5) 2-Phospho-4-(cytidine 5'-diphospho)-2-C-methyl-D-erythritol => 2-C-Methyl-D-erythritol 2,4-cyclodiphosphate. 2-Phospho-4-(cytidine 5'-diphospho)-2-C-methyl-D-erythritol <=> 2-C-Methyl-D-erythritol 2,4-cyclodiphosphate + CMP (R05637, EC 4.6.1.12). Catalysed by 2-C-methyl-D-erythritol 2,4-cyclodiphosphate synthase: A3K91_1109.
6) 2-C-Methyl-D-erythritol 2,4-cyclodiphosphate => 1-Hydroxy-2-methyl-2-butenyl 4-diphosphate. 2-C-Methyl-D-erythritol 2,4-cyclodiphosphate + 2 Reduced ferredoxin <=> 1-Hydroxy-2-methyl-2-butenyl 4-diphosphate + H2O + 2 Oxidized ferredoxin (R08689, EC 1.17.7.1). Catalysed by (E)-4-hydroxy-3-methylbut-2-enyl-diphosphate synthase: A3K91_0743. Alternatively: 1-Hydroxy-2-methyl-2-butenyl 4-diphosphate + H2O + Oxidized flavodoxin <=> 2-C-Methyl-D-erythritol 2,4-cyclodiphosphate + Reduced flavodoxin (R10859, EC 1.17.7.3). Catalysed by (E)-4-hydroxy-3-methylbut-2-enyl-diphosphate synthase: A3K91_0743.
7) 1-Hydroxy-2-methyl-2-butenyl 4-diphosphate => Isopentenyl diphosphate. 1-Hydroxy-2-methyl-2-butenyl 4-diphosphate + 2 Reduced ferredoxin + 2 H+ <=> Isopentenyl diphosphate + 2 Oxidized ferredoxin + H2O (R05884, EC 1.17.7.4). Catalysed by 4-hydroxy-3-methylbut-2-en-1-yl diphosphate reductase: A3K91_2226.
8) Isopentenyl diphosphate <=> Dimethylallyl diphosphate. Reaction R01123. No gene is listed for this step.

## C10-C20 isoprenoid biosynthesis, bacteria (module M00364, partly present)
1) Dimethylallyl diphosphate + Isopentenyl diphosphate => Geranyl diphosphate. Dimethylallyl diphosphate + Isopentenyl diphosphate <=> Diphosphate + Geranyl diphosphate (R01658, EC 2.5.1.1). Catalysed by farnesyl diphosphate synthase: A3K91_2473.
2) Geranyl diphosphate + Isopentenyl diphosphate => trans,trans-Farnesyl diphosphate. Geranyl diphosphate + Isopentenyl diphosphate <=> Diphosphate + trans,trans-Farnesyl diphosphate (R02003, EC 2.5.1.10). Catalysed by farnesyl diphosphate synthase: A3K91_2473.
3) trans,trans-Farnesyl diphosphate + Isopentenyl diphosphate => Geranylgeranyl diphosphate. Reaction R02061. No gene is listed for this step.

## Further reactions
- Acetyl-CoA <=> Acetoacetyl-CoA. 2 Acetyl-CoA <=> CoA + Acetoacetyl-CoA (R00238, EC 2.3.1.9). Catalysed by acetyl-CoA C-acetyltransferase: A3K91_1027, A3K91_1698, A3K91_0324.
- (S)-3-Hydroxy-3-methylglutaryl-CoA <=> (R)-Mevalonate. (R)-Mevalonate + CoA + 2 NAD+ <=> (S)-3-Hydroxy-3-methylglutaryl-CoA + 2 NADH + 2 H+ (R02081, EC 1.1.1.88). Catalysed by hydroxymethylglutaryl-CoA reductase: A3K91_0944.
- 1-Hydroxy-2-methyl-2-butenyl 4-diphosphate => Dimethylallyl diphosphate. Dimethylallyl diphosphate + 2 Oxidized ferredoxin + H2O <=> 1-Hydroxy-2-methyl-2-butenyl 4-diphosphate + 2 Reduced ferredoxin + 2 H+ (R08210, EC 1.17.7.4). Catalysed by 4-hydroxy-3-methylbut-2-en-1-yl diphosphate reductase: A3K91_2226.
- trans,trans-Farnesyl diphosphate => di-trans,poly-cis-Undecaprenyl diphosphate. trans,trans-Farnesyl diphosphate + 8 Isopentenyl diphosphate <=> di-trans,poly-cis-Undecaprenyl diphosphate + 8 Diphosphate (R06447, EC 2.5.1.31). Catalysed by undecaprenyl diphosphate synthase: A3K91_0798.
- trans,trans-Farnesyl diphosphate => all-trans-Octaprenyl diphosphate. trans,trans-Farnesyl diphosphate + 5 Isopentenyl diphosphate <=> all-trans-Octaprenyl diphosphate + 5 Diphosphate (R09248, EC 2.5.1.90). Catalysed by octaprenyl-diphosphate synthase: A3K91_1950.

## Compounds on the reference map, across all species
Pyruvate; Acetyl-CoA; D-Glyceraldehyde 3-phosphate; Isopentenyl diphosphate; Dimethylallyl diphosphate; Acetoacetyl-CoA; Geranyl diphosphate; Geranylgeranyl diphosphate; (S)-3-Hydroxy-3-methylglutaryl-CoA; (R)-Mevalonate; trans,trans-Farnesyl diphosphate; (R)-5-Phosphomevalonate; (2E,6E)-Farnesol; (R)-5-Diphosphomevalonate; all-trans-Hexaprenyl diphosphate; cis-1,4-Polyisoprene; 2-trans,6-trans-Farnesal; all-trans-Nonaprenyl diphosphate; all-trans-Octaprenyl diphosphate; all-trans-Heptaprenyl diphosphate; Protein C-terminal S-farnesyl-L-cysteine; di-trans,poly-cis-Undecaprenyl diphosphate; Protein C-terminal S-farnesyl-L-cysteine methyl ester; Phytyl diphosphate; ditrans,polycis-Polyprenyl diphosphate; Polyprenol; 2-C-Methyl-D-erythritol 4-phosphate; 4-(Cytidine 5'-diphospho)-2-C-methyl-D-erythritol; 2-Phospho-4-(cytidine 5'-diphospho)-2-C-methyl-D-erythritol; 1-Deoxy-D-xylulose 5-phosphate; 2-C-Methyl-D-erythritol 2,4-cyclodiphosphate; 1-Hydroxy-2-methyl-2-butenyl 4-diphosphate; Isoprene; 2-cis,6-trans-Farnesyl diphosphate; all-trans-Decaprenyl diphosphate; trans,octacis-Decaprenyl diphosphate; Farnesylcysteine; 2-cis,6-cis-Farnesyl diphosphate; tritrans,heptacis-Undecaprenyl diphosphate; trans,polycis-Polyprenyl diphosphate; S-Farnesyl protein; trans,trans-Farnesyl phosphate; Isopentenyl phosphate; (R)-Mevalonate 3-phosphate; (R)-Mevalonate 3,5-bisphosphate; trans-Anhydromevalonate 5-phosphate

## Related pathways
- Glycolysis / Gluconeogenesis; Ubiquinone and other terpenoid-quinone biosynthesis; Cysteine and methionine metabolism
